A KEGG organism pathway
Organism: Mycobacterium stomatepiae (Prokaryotes > Bacteria > Actinomycetota > Mycobacterium)
The steps and any description are KEGG's general ones. This genome's genes are matched to them by orthology.

Reactions:
* Nitrite => Ammonia. Ammonia + 3 NAD+ + 2 H2O <=> Nitrite + 3 NADH + 3 H+ (R00787, EC 1.7.1.15). Catalysed by nitrite reductase (NADH) large subunit: nirB (MSTO_34380); nitrite reductase (NADH) small subunit: nirD (MSTO_34370).
* Ammonia => L-Glutamine. ATP + L-Glutamate + Ammonia <=> ADP + Orthophosphate + L-Glutamine (R00253, EC 6.3.1.2). Catalysed by glutamine synthetase: glnA2 (MSTO_01630), glnA1 (MSTO_01720), glnN (MSTO_09430), glnT (MSTO_13630), MSTO_20950.
* L-Glutamate <=> Ammonia. L-Glutamate + NAD+ + H2O <=> 2-Oxoglutarate + Ammonia + NADH + H+ (R00243, EC 1.4.1.2). Catalysed by glutamate dehydrogenase: gdh (MSTO_56240).
* L-Glutamate <=> Ammonia. L-Glutamate + NADP+ + H2O <=> 2-Oxoglutarate + Ammonia + NADPH + H+ (R00248, EC 1.4.1.13). Catalysed by glutamate synthase (NADPH) large chain: gltB (MSTO_40320); glutamate synthase (NADPH) small chain: gltD (MSTO_40330).
* L-Glutamine => L-Glutamate. 2 L-Glutamate + NADP+ <=> L-Glutamine + 2-Oxoglutarate + NADPH + H+ (R00114, EC 1.4.1.13). Catalysed by glutamate synthase (NADPH) large chain: gltB; glutamate synthase (NADPH) small chain: gltD.
* CO2 => HCO3-. HCO3- + H+ <=> CO2 + H2O (R10092, EC 4.2.1.1). Catalysed by carbonic anhydrase: mtcA2 (MSTO_44350), MSTO_53750.
* HCO3- + Cyanate => Carbamate. Cyanate + H+ + HCO3- <=> CO2 + Carbamate (R03546, EC 4.2.1.104). Catalysed by cyanate lyase: cynS (MSTO_30200).
* Nitrile => Ammonia. Nitrile + 2 H2O <=> Carboxylate + Ammonia (R00540, EC 3.5.5.1). Catalysed by nitrilase: MSTO_35290.

Other genes on the map:
* narK3 (MSTO_34310): MFS transporter, NNP family, nitrate/nitrite transporter [K02575]
* MSTO_34330: MFS transporter, NNP family, nitrate/nitrite transporter [K02575]
* narK1 (MSTO_58190): MFS transporter, NNP family, nitrate/nitrite transporter [K02575]

Name of this pathway: Nitrogen metabolism - Mycobacterium stomatepiae
KEGG pathway msto00910
Class: Metabolism > Energy metabolism
